Organism: Vibrio tetraodonis subsp. pristinus. Proteins placed by automatic annotation (unreviewed entries).

Member: pyruvate, water dikinase (EC 2.7.9.2). Genes: ppsA (GTG28_12860, A0A6L8LVJ4)
  pyruvate + ATP + H2O = phosphoenolpyruvate + AMP + phosphate + 2 H(+) [RHEA:11364]
Member: glucose-6-phosphate isomerase (EC 5.3.1.9). Genes: pgi (GTG28_17820, A0A6L8M4P5)
  alpha-D-glucose 6-phosphate = beta-D-fructose 6-phosphate [RHEA:11816]
Member: triose-phosphate isomerase (EC 5.3.1.1). Genes: tpiA (GTG28_15565, A0A6L8LZX7)
  D-glyceraldehyde 3-phosphate = dihydroxyacetone phosphate [RHEA:18585]
Member: phosphoenolpyruvate carboxykinase (ATP) (EC 4.1.1.49). Genes: pckA (GTG28_16500, A0A6L8M4T3)
  oxaloacetate + ATP = phosphoenolpyruvate + ADP + CO2 [RHEA:18617]

Pathway: gluconeogenesis (carbohydrate biosynthesis) in Vibrio tetraodonis subsp. pristinus.
